Organism: Gracilibacillus thailandensis. Proteins placed by automatic annotation (unreviewed entries).

Sub-pathway: UDP-alpha-D-glucuronate from UDP-alpha-D-glucose
Step 1 of 1: UDP-glucose 6-dehydrogenase (EC 1.1.1.22). Genes: GH885_13585 (A0A6N7R1X2), GH885_16465 (A0A6N7R3X1)
  UDP-alpha-D-glucose + 2 NAD(+) + H2O = UDP-alpha-D-glucuronate + 2 NADH + 3 H(+) [RHEA:23596]

Pathway: UDP-alpha-D-glucuronate biosynthesis (nucleotide-sugar biosynthesis) in Gracilibacillus thailandensis.
